Glutathione metabolism in Pseudothauera lacus

Class: Sulfur metabolism. Proteins placed by automatic annotation (unreviewed entries).

Member: glutathione gamma-glutamate hydrolase (EC 3.4.19.13); gamma-glutamyltransferase (EC 2.3.2.2). Genes: ggt (C8261_00805, A0A2T4IJR3)
  an S-substituted glutathione + H2O = an S-substituted L-cysteinylglycine + L-glutamate [RHEA:59468]
  glutathione + H2O = L-cysteinylglycine + L-glutamate [RHEA:28807]
  an N-terminal (5-L-glutamyl)-[peptide] + an alpha-amino acid = 5-L-glutamyl amino acid + an N-terminal L-alpha-aminoacyl-[peptide] [RHEA:23904]
